EMBL GEMs Moraxella porci DSM 25326 CCUG 54912: Nucleotide Salvage Pathway
Organism: Moraxella porci DSM 25326 CCUG 54912
51 reactions and 28 genes.
The model file names no subsystems; reactions are grouped by the subsystem or pathway that their identifiers have in BiGG, VMH, KEGG or MetaCyc, so a group may be only a fragment of its pathway.

- AMP + ATP ⇌ 2 ADP in the cytosol. Adenylate kinase (EC 2.7.4.3), encoded by WP_078317571.1.
- ATP → CAMP + Diphosphate in the cytosol. Adenylate cyclase (EC 4.6.1.1), no gene assigned.
- CAMP + H2O → AMP + H+ in the cytosol. 3',5'-cyclic-nucleotide phosphodiesterase (EC 3.1.4.53), encoded by WP_078317825.1.
- Adenosine + ATP → ADP + AMP + H+ in the cytosol. Adenosine kinase (EC 2.7.1.74), encoded by WP_078317449.1.
- Adenine + 5-Phospho-alpha-D-ribose 1-diphosphate → AMP + Diphosphate in the cytosol. Adenine phosphoribosyltransferase (EC 2.4.2.8), encoded by WP_078316821.1.
- 2 ATP + H+ → P1,P4-Bis(5'-adenosyl) tetraphosphate + Diphosphate in the cytosol. Ap4A synthetase (EC 2.7.7), no gene assigned.
- P1,P4-Bis(5'-adenosyl) tetraphosphate + H2O → 2 ADP + 2 H+ in the cytosol. Ap4A hydrolase (EC 3.6.1.41), encoded by WP_078317091.1.
- ATP + H+ + H2O → ITP + Ammonium in the cytosol. ATP amine hydrolysis (spontaneous) (EC 3.5.4.18), spontaneous (no gene).
- H2O + ITP → H+ + IDP + Phosphate in the cytosol. Nucleoside-triphosphatase (ITP) (EC 3.6.1.5), encoded by WP_078317544.1.
- H2O + ITP → H+ + IMP + Diphosphate in the cytosol. Nucleoside triphosphate pyrophosphorylase (itp) (EC 3.6.1.8), encoded by WP_078317359.1 or WP_078318255.1.
- Cytosine + H+ + H2O → Ammonium + Uracil in the cytosol. Cytosine deaminase (EC 3.5.4.1), encoded by WP_078317211.1.
- 5-Phospho-alpha-D-ribose 1-diphosphate + Uracil → Diphosphate + UMP in the cytosol. Uracil phosphoribosyltransferase (EC 2.4.2.9), encoded by WP_078317243.1.
- ATP + UMP ⇌ ADP + UDP in the cytosol. UMP kinase (EC 2.7.4.4), encoded by WP_078316919.1 or WP_078318553.1.
- ATP + CMP ⇌ ADP + CDP in the cytosol. Cytidylate kinase (CMP) (EC 2.7.4.25), encoded by WP_078316919.1.
- ATP + CDP ⇌ ADP + CTP in the cytosol. Nucleoside-diphosphate kinase (ATP:CDP) (EC 2.7.4.6), encoded by WP_078316882.1.
- CTP + H2O → CDP + H+ + Phosphate in the cytosol. Nucleoside-triphosphatase (CTP) (EC 3.6.1.5), encoded by WP_078317544.1.
- CDP + Reduced thioredoxin → DCDP + H2O + Oxidized thioredoxin in the cytosol. Ribonucleoside-diphosphate reductase (CDP) (EC 1.17.4.1), encoded by WP_078317257.1 or (WP_078316897.1 and WP_078317172.1) or (WP_078316897.1 and WP_078317172.1 and WP_078317257.1).
- ATP + DCMP ⇌ ADP + DCDP in the cytosol. Cytidylate kinase (dCMP) (EC 2.7.4.25), encoded by WP_078316919.1.
- ATP + DCDP ⇌ ADP + DCTP in the cytosol. Nucleoside-diphosphate kinase (ATP:dCDP) (EC 2.7.4.6), encoded by WP_078316882.1.
- DCTP + H+ + H2O → DUTP + Ammonium in the cytosol. DCTP deaminase (EC 3.5.4.13), encoded by WP_078317553.1.
- DUTP + H2O → DUMP + H+ + Diphosphate in the cytosol. DUTP diphosphatase (EC 3.6.1.23), encoded by WP_078317540.1.
- DUMP + 5,10-Methylenetetrahydrofolate → 7,8-Dihydrofolate + DTMP in the cytosol. Thymidylate synthase (EC 2.1.1.45), encoded by WP_078318591.1 or WP_078318607.1.
- ATP + DTMP ⇌ ADP + DTDP in the cytosol. DTMP kinase (EC 2.7.4.9), encoded by WP_078318025.1.
- ATP + DTDP ⇌ ADP + DTTP in the cytosol. Nucleoside-diphosphate kinase (ATP:dTDP) (EC 2.7.4.6), encoded by WP_078316882.1.
- DTTP + H2O → DTMP + H+ + Diphosphate in the cytosol. Nucleoside triphosphate pyrophosphorylase (dttp) (EC 3.6.1.19), encoded by WP_078317359.1.
- ATP + DUMP ⇌ ADP + DUDP in the cytosol. Uridylate kinase (dUMP) (EC 2.7.4.9), encoded by WP_078318025.1 or WP_078318553.1.
- ATP + DUDP ⇌ ADP + DUTP in the cytosol. Nucleoside-diphosphate kinase (ATP:dUDP) (EC 2.7.4.6), encoded by WP_078316882.1.
- DCTP + H2O → DCMP + H+ + Diphosphate in the cytosol. Nucleoside triphosphate pyrophosphorylase (dctp) (EC 3.6.1.65), encoded by WP_078317359.1.
- CTP + H2O → CMP + H+ + Diphosphate in the cytosol. Nucleoside triphosphate pyrophosphorylase (ctp) (EC 3.6.1.8), encoded by WP_078317359.1.
- GTP + H+ + H2O → Ammonium + XTP in the cytosol. GTP amine hydrolysis (spontaneous), spontaneous (no gene).
- H2O + XTP → H+ + Diphosphate + Xanthosine 5'-phosphate in the cytosol. Nucleoside triphosphate pyrophosphorylase (xtp) (EC 3.6.1.66), encoded by WP_078318255.1.
- Guanine + 5-Phospho-alpha-D-ribose 1-diphosphate → GMP + Diphosphate in the cytosol. Guanine phosphoribosyltransferase (EC 2.4.2.8), encoded by WP_078317423.1.
- ATP + GMP ⇌ ADP + GDP in the cytosol. Guanylate kinase (GMP:ATP) (EC 2.7.4.8), encoded by WP_078317809.1.
- Hypoxanthine + 5-Phospho-alpha-D-ribose 1-diphosphate → IMP + Diphosphate in the cytosol. Hypoxanthine phosphoribosyltransferase (Hypoxanthine) (EC 2.4.2.8), encoded by WP_078317423.1.
- ATP + GDP ⇌ ADP + GTP in the cytosol. Nucleoside-diphosphate kinase (ATP:GDP) (EC 2.7.4.6), encoded by WP_078316882.1.
- ATP + UDP ⇌ ADP + UTP in the cytosol. Nucleoside-diphosphate kinase (ATP:UDP) (EC 2.7.4.6), encoded by WP_078316882.1.
- H2O + UTP → H+ + Diphosphate + UMP in the cytosol. Nucleoside triphosphate pyrophosphorylase (utp) (EC 3.6.1.8), encoded by WP_078317359.1.
- ATP + H+ + Nicotinate D-ribonucleotide ⇌ Deamino-NAD+ + Diphosphate in the cytosol. Nicotinate-nucleotide adenylyltransferase (EC 2.7.7.18), encoded by WP_078317453.1 or WP_078317921.1.
- GTP + H2O → GDP + H+ + Phosphate in the cytosol. Nucleoside-triphosphatase (GTP) (EC 3.6.5.6), encoded by WP_078317544.1.
- GTP + H2O → GMP + H+ + Diphosphate in the cytosol. Nucleoside triphosphate pyrophosphorylase (gtp) (EC 3.6.1.8), encoded by WP_078317359.1 or WP_078317576.1.
- ATP + H2O → AMP + H+ + Diphosphate in the cytosol. Nucleoside triphosphate pyrophosphorylase (atp) (EC 3.6.1.8), encoded by WP_078317359.1.
- ADP + Reduced thioredoxin → DADP + H2O + Oxidized thioredoxin in the cytosol. Ribonucleoside-diphosphate reductase (ADP) (EC 1.17.4.1), encoded by WP_078317257.1 or (WP_078316897.1 and WP_078317172.1) or (WP_078316897.1 and WP_078317172.1 and WP_078317257.1).
- ATP + DAMP ⇌ ADP + DADP in the cytosol. Deoxyadenylate kinase (EC 2.7.4.3), encoded by WP_078317432.1 or WP_078317571.1.
- ATP + DADP ⇌ ADP + DATP in the cytosol. Nucleoside-diphosphate kinase (ATP:dADP) (EC 2.7.4.6), encoded by WP_078316882.1.
- DATP + H2O → DAMP + H+ + Diphosphate in the cytosol. Nucleoside triphosphate pyrophosphorylase (datp) (EC 3.6.1.19), encoded by WP_078317359.1.
- GDP + Reduced thioredoxin → DGDP + H2O + Oxidized thioredoxin in the cytosol. Ribonucleoside-diphosphate reductase (GDP) (EC 1.17.4.1), encoded by WP_078317257.1 or (WP_078316897.1 and WP_078317172.1) or (WP_078316897.1 and WP_078317172.1 and WP_078317257.1).
- ATP + DGMP ⇌ ADP + DGDP in the cytosol. Deoxyguanylate kinase (dGMP:ATP) (EC 2.7.4.8), encoded by WP_078317809.1.
- ATP + DGDP ⇌ ADP + DGTP in the cytosol. Nucleoside-diphosphate kinase (ATP:dGDP) (EC 2.7.4.6), encoded by WP_078316882.1.
- DGTP + H2O → DGMP + H+ + Diphosphate in the cytosol. Nucleoside triphosphate pyrophosphorylase (dgtp) (EC 3.6.1.19), encoded by WP_078317359.1 or WP_078317576.1.
- DGTP + H2O → Deoxyguanosine + Inorganic triphosphate in the cytosol. Nucleoside triphosphate tripolyhydrolase (EC 3.1.5.1), encoded by WP_078318426.1.
- Reduced thioredoxin + UDP → DUDP + H2O + Oxidized thioredoxin in the cytosol. Ribonucleoside-diphosphate reductase (UDP) (EC 1.17.4.1), encoded by WP_078317257.1 or (WP_078316897.1 and WP_078317172.1) or (WP_078316897.1 and WP_078317172.1 and WP_078317257.1).